# Streptomycin biosynthesis - Leifsonia xyli subsp. xyli CTCB07
KEGG pathway lxx00521
Organism: Leifsonia xyli subsp. xyli CTCB07 (Prokaryotes > Bacteria > Actinomycetota > Leifsonia)
Genes are placed on KEGG's reference pathway by orthology. The organism may not use every step.
Class: Metabolism > Biosynthesis of other secondary metabolites

Streptomycin is an aminocyclitol-aminoglycoside antibiotic produced by Streptomyces griseus. Streptomycin consists of aminocyclitol (streptidine), 6-deoxyhexose (streptose), and N-methyl-L-glucosamine moieties, which are formed by independent biosynthetic pathways. All of the moieties are derived from D-glucose. The streptidine moiety is synthesized via myo-inositol, which is then oxidized at C-1 and transaminated to give scyllo-inosamine. After phosphorylation, the compound is transamidinated by arginine. The same procedure is repeated at the C-3 position. The streptose moiety is made from D-glucose via a dTDP-glucose pathway. The exact biosynthetic route for the N-methyl-L-glucosamine moiety is unknown, though the biosynthetic gene cluster have been proposed.

## dTDP-L-Rha biosynthesis, Glc-1P => dTDP-L-Rha (module M00793, complete in this genome)
1. D-Glucose 1-phosphate => dTDP-glucose. dTTP + D-Glucose 1-phosphate <=> Diphosphate + dTDP-glucose (R02328, EC 2.7.7.24). Catalysed by glucose-1-phosphate thymidylyltransferase: rmlA (Lxx04930).
2. dTDP-glucose => dTDP-4-oxo-6-deoxy-D-glucose. dTDP-glucose <=> dTDP-4-oxo-6-deoxy-D-glucose + H2O (R06513, EC 4.2.1.46). Catalysed by dTDP-glucose 4,6-dehydratase: Lxx04910.
3. dTDP-4-oxo-6-deoxy-D-glucose <=> dTDP-4-dehydro-beta-L-rhamnose (R06514, EC 5.1.3.13). Catalysed by dTDP-4-dehydrorhamnose 3,5-epimerase: rmlC (Lxx04920).
4. dTDP-4-dehydro-beta-L-rhamnose => dTDP-L-rhamnose. dTDP-L-rhamnose + NADP+ <=> dTDP-4-dehydro-beta-L-rhamnose + NADPH + H+ (R02777, EC 1.1.1.133). Catalysed by dTDP-4-dehydrorhamnose reductase: strL (Lxx04900), rfbD (Lxx05090).

## Further reactions
  D-Glucose 1-phosphate <=> D-Glucose 6-phosphate (R08639, EC 5.4.2.2). Catalysed by phosphoglucomutase: pgm (Lxx02380).
  1D-myo-Inositol 3-phosphate => myo-Inositol. 1D-myo-Inositol 3-phosphate + H2O <=> myo-Inositol + Orthophosphate (R01187, EC 3.1.3.25). Catalysed by myo-inositol-1(or 4)-monophosphatase: suhB (Lxx02030).
  myo-Inositol => 2,4,6/3,5-Pentahydroxycyclohexanone. myo-Inositol + NAD+ <=> 2,4,6/3,5-Pentahydroxycyclohexanone + NADH + H+ (R01183, EC 1.1.1.18). Catalysed by myo-inositol 2-dehydrogenase / D-chiro-inositol 1-dehydrogenase: Lxx24320.
  D-Glucose => D-Glucose 6-phosphate. ATP + D-Glucose <=> ADP + D-Glucose 6-phosphate (R00299, EC 2.7.1.2). Catalysed by glucokinase: glkA (Lxx15430), Lxx19310.

## Modules complete in this genome
  dTDP-L-Rha biosynthesis, Glc-1P => dTDP-L-Rha (M00793)
